Organism: Stomatobaculum F0698, genome GCF_030644385.1 (Clostridia); 19 of 26 orthologous groups of one pathway present.

- AlaS, Alanyl-tRNA synthetase (COG0013; EC 6.1.1.7): QU660_RS04405 (WP_304947107.1, 889 aa)
- AsnS, Aspartyl/asparaginyl-tRNA synthetase (COG0017; EC 6.1.1.22): QU660_RS09490 (WP_304946257.1, 463 aa)
- ArgS, Arginyl-tRNA synthetase (COG0018; EC 6.1.1.19): QU660_RS02220 (WP_304946719.1, 590 aa)
- AspS, Aspartyl-tRNA synthetase (COG0173; EC 6.1.1.12): QU660_RS03315 (WP_304946921.1, 595 aa)
- CysS, Cysteinyl-tRNA synthetase (COG0215; EC 6.1.1.16): QU660_RS01535 (WP_304946587.1, 469 aa)
- GRS1, Glycyl-tRNA synthetase (COG0423; EC 6.1.1.14): QU660_RS01800 (WP_304946638.1, 462 aa)
- HisS, Histidyl-tRNA synthetase (COG0124; EC 6.1.1.21): QU660_RS03310 (WP_304946920.1, 417 aa)
- IleS, Isoleucyl-tRNA synthetase (COG0060; EC 6.1.1.5): QU660_RS06020 (WP_304945643.1, 1063 aa)
- LeuS, Leucyl-tRNA synthetase (COG0495; EC 6.1.1.4): QU660_RS04005 (WP_304947222.1, 799 aa)
- LysU, Lysyl-tRNA synthetase (class II) (COG1190; EC 6.1.1.6): QU660_RS02605 (WP_304946787.1, 649 aa)
- MetG, Methionyl-tRNA synthetase (COG0143; EC 6.1.1.10): QU660_RS09275 (WP_304946229.1, 666 aa)
- PheS, Phenylalanyl-tRNA synthetase alpha subunit (COG0016; EC 6.1.1.20): QU660_RS06120 (WP_304947233.1, 325 aa)
- PheT, Phenylalanyl-tRNA synthetase beta subunit (COG0072; EC 6.1.1.20): QU660_RS06115 (WP_304945661.1, 806 aa)
- ProS, Prolyl-tRNA synthetase (COG0442; EC 6.1.1.15): QU660_RS00120 (WP_304946330.1, 479 aa)
- SerS, Seryl-tRNA synthetase (COG0172; EC 6.1.1.11): QU660_RS05300 (WP_304945504.1, 427 aa)
- TrpS, Tryptophanyl-tRNA synthetase (COG0180; EC 6.1.1.2): QU660_RS09685 (WP_304946294.1, 365 aa)
- TyrS, Tyrosyl-tRNA synthetase (COG0162; EC 6.1.1.1): QU660_RS03420 (WP_304946941.1, 408 aa)
- ThrS, Threonyl-tRNA synthetase (COG0441; EC 6.1.1.3): QU660_RS04835 (WP_304947181.1, 635 aa)
- ValS, Valyl-tRNA synthetase (COG0525; EC 6.1.1.9): QU660_RS02330 (WP_304946740.1, 879 aa)
Not found in this genome: GatA (COG0154), GatB (COG0064), GatC (COG0721), GlyS (COG0751), GlyQ (COG0752), LysS (COG1384), SepRS (COG2024)

Pathway or system: Aminoacyl-tRNA synthetases.
